Organism: Streptomyces curacoi. Proteins placed by automatic annotation (unreviewed entries).

Sub-pathway: spermidine from putrescine
Step 1 of 1: spermidine synthase (EC 2.5.1.16). Genes: speE (AQI70_08635, A0A124H6E4)
  S-adenosyl 3-(methylsulfanyl)propylamine + putrescine = S-methyl-5'-thioadenosine + spermidine + H(+) [RHEA:12721]

Pathway: spermidine biosynthesis (amine and polyamine biosynthesis) in Streptomyces curacoi.
